# Streptomycin biosynthesis - Actinotignum urinale
KEGG pathway auu00521
Organism: Actinotignum urinale (Prokaryotes > Bacteria > Actinomycetota > Actinotignum)
Derived from the reference map by orthology, which does not show that the pathway is active here.
Only part of this genome's gene assignments is listed here.
Class: Metabolism > Biosynthesis of other secondary metabolites

dTDP-L-Rha biosynthesis, Glc-1P => dTDP-L-Rha (module M00793, complete in this genome)
(1) D-Glucose 1-phosphate => dTDP-glucose. dTTP + D-Glucose 1-phosphate <=> Diphosphate + dTDP-glucose (R02328, EC 2.7.7.24). Catalysed by glucose-1-phosphate thymidylyltransferase: rfbA (CJ184_004615).
(2) dTDP-glucose => dTDP-4-oxo-6-deoxy-D-glucose. dTDP-glucose <=> dTDP-4-oxo-6-deoxy-D-glucose + H2O (R06513, EC 4.2.1.46). Catalysed by dTDP-glucose 4,6-dehydratase: rfbB (CJ184_004565).
(3) dTDP-4-oxo-6-deoxy-D-glucose <=> dTDP-4-dehydro-beta-L-rhamnose (R06514, EC 5.1.3.13). Catalysed by dTDP-4-dehydrorhamnose 3,5-epimerase: CJ184_004585.
(4) dTDP-4-dehydro-beta-L-rhamnose => dTDP-L-rhamnose. dTDP-L-rhamnose + NADP+ <=> dTDP-4-dehydro-beta-L-rhamnose + NADPH + H+ (R02777, EC 1.1.1.133). Catalysed by dTDP-4-dehydrorhamnose reductase: rfbD (CJ184_004590).

Further reactions
  D-Glucose 1-phosphate <=> D-Glucose 6-phosphate (R08639, EC 5.4.2.2). Catalysed by phosphoglucomutase: pgm (CJ184_002475).
  myo-Inositol => 2,4,6/3,5-Pentahydroxycyclohexanone. myo-Inositol + NAD+ <=> 2,4,6/3,5-Pentahydroxycyclohexanone + NADH + H+ (R01183, EC 1.1.1.18). Catalysed by myo-inositol 2-dehydrogenase / D-chiro-inositol 1-dehydrogenase: CJ184_005035.
  D-Glucose => D-Glucose 6-phosphate. ATP + D-Glucose <=> ADP + D-Glucose 6-phosphate (R00299, EC 2.7.1.2). Catalysed by glucokinase: CJ184_002265, CJ184_002570.

Modules complete in this genome
  dTDP-L-Rha biosynthesis, Glc-1P => dTDP-L-Rha (M00793)
